Organism: Ascodesmis nigricans. Proteins placed by automatic annotation (unreviewed entries).

Sub-pathway: (S)-malate from isocitrate
Step 2 of 2: malate synthase (EC 2.3.3.9). Genes: EX30DRAFT_342574 (A0A4S2MS60)
  glyoxylate + acetyl-CoA + H2O = (S)-malate + CoA + H(+) [RHEA:18181]

Pathway: glyoxylate cycle (carbohydrate metabolism) in Ascodesmis nigricans.
